A pathway in Mus musculus.

Steps of the pathway:
- [Peroxisomal beta-oxidation of hexacosanoyl-CoA] [peroxisome] is converted to tetracosanoyl-CoA [peroxisome]
- tetracosanoyl-CoA [peroxisome] + O₂ [peroxisome] leads to (2E)-tetracosenoyl-CoA [peroxisome] + H₂O₂ [peroxisome] (catalysed by Acox1 [peroxisome])
- (2E)-tetracosenoyl-CoA [peroxisome] + H₂O [peroxisome] leads to 3-hydroxytetracosanoyl-CoA [peroxisome] (catalysed by Hsd17b4 [peroxisome])
- 3-hydroxytetracosanoyl-CoA [peroxisome] + NAD+ [peroxisome] leads to 3-ketotetracosanoyl-CoA [peroxisome] + NADH [peroxisome] (catalysed by Hsd17b4 [peroxisome])
- 3-ketotetracosanoyl-CoA [peroxisome] + CoA-SH [peroxisome] leads to docosanoyl-CoA [peroxisome] + acetyl-CoA [peroxisome] (catalysed by Acaa1b [peroxisome], Scp2 [peroxisome])
- docosanoyl-CoA [peroxisome] is converted to [Peroxisomal beta-oxidation of docosanoyl-CoA] [peroxisome]

Gene products (4): Hsd17b4, Acaa1b, Scp2, Acox1

Small molecules: NAD+ (CHEBI:15846), O₂ (CHEBI:15379), tetracosanoyl-CoA (CHEBI:52974), docosanoyl-CoA (PubChem-compound 24892788), acetyl-CoA (CHEBI:15351), H₂O (CHEBI:15377), CoA-SH (CHEBI:15346), 3-hydroxytetracosanoyl-CoA (CHEBI:52326), (2E)-tetracosenoyl-CoA (HMDB0062231), H₂O₂ (CHEBI:16240), 3-ketotetracosanoyl-CoA (CHEBI:52329), NADH (CHEBI:16908)

Pathway name: Peroxisomal beta-oxidation of tetracosanoyl-CoA
Organism: Mus musculus. WikiPathways WP1941.
This pathway was inferred from Homo sapiens pathway WP1941.gpml (WP1941_r139661) with a 100.0% conversion rate.
Classified as: fatty acid beta degradation pathway

Linked pathways: Peroxisomal beta-oxidation of hexacosanoyl-CoA; Peroxisomal beta-oxidation of docosanoyl-CoA
Diagram labels: Peroxisome